Pathway: Fatty acid elongation - Ailuropoda melanoleuca (giant panda)
KEGG pathway aml00062
Organism: Ailuropoda melanoleuca (giant panda) (Eukaryotes > Animals > Mammals > Carnivora)
Genes are placed on KEGG's reference pathway by orthology. The organism may not use every step.
Class: Metabolism > Lipid metabolism

Fatty acid elongation in mitochondria (module M00085, complete in this genome)
Step 1: Acyl-CoA + Acetyl-CoA => 3-Oxoacyl-CoA. Acyl-CoA + Acetyl-CoA <=> CoA + 3-Oxoacyl-CoA (R00391, EC 2.3.1.16). Catalysed by acetyl-CoA acyltransferase 2: ACAA2 (100476344); acetyl-CoA acyltransferase: HADHB (100469907).
Step 2: 3-Oxoacyl-CoA <=> (3S)-3-Hydroxyacyl-CoA. (3S)-3-Hydroxyacyl-CoA + NAD+ <=> 3-Oxoacyl-CoA + NADH + H+ (R01778, EC 1.1.1.211, 1.1.1.35). Catalysed by 3-hydroxyacyl-CoA dehydrogenase: HADH (100466232); enoyl-CoA hydratase / long-chain 3-hydroxyacyl-CoA dehydrogenase: HADHA (100469654).
Step 3: (3S)-3-Hydroxyacyl-CoA <=> trans-2,3-Dehydroacyl-CoA. (3S)-3-Hydroxyacyl-CoA <=> trans-2,3-Dehydroacyl-CoA + H2O (R02685, EC 4.2.1.17). Catalysed by enoyl-CoA hydratase: ECHS1 (100467523); enoyl-CoA hydratase / long-chain 3-hydroxyacyl-CoA dehydrogenase: HADHA.
Step 4: trans-2,3-Dehydroacyl-CoA => Acyl-CoA. Acyl-CoA + NADP+ <=> trans-2,3-Dehydroacyl-CoA + NADPH + H+ (R07162, EC 1.3.1.38). Catalysed by mitochondrial enoyl-[acyl-carrier protein] reductase / trans-2-enoyl-CoA reductase: MECR (100475522).
Step 5: From the substrate of step 1: Butanoyl-CoA + Acetyl-CoA => 3-Oxohexanoyl-CoA. Acetyl-CoA + Butanoyl-CoA <=> CoA + 3-Oxohexanoyl-CoA (R01177, EC 2.3.1.16). Catalysed by acetyl-CoA acyltransferase 2: ACAA2; acetyl-CoA acyltransferase: HADHB.
Step 6: 3-Oxohexanoyl-CoA <=> (S)-Hydroxyhexanoyl-CoA. (S)-Hydroxyhexanoyl-CoA + NAD+ <=> 3-Oxohexanoyl-CoA + NADH + H+ (R04748, EC 1.1.1.211, 1.1.1.35). Catalysed by 3-hydroxyacyl-CoA dehydrogenase: HADH; enoyl-CoA hydratase / long-chain 3-hydroxyacyl-CoA dehydrogenase: HADHA.
Step 7: (S)-Hydroxyhexanoyl-CoA <=> trans-Hex-2-enoyl-CoA. (S)-Hydroxyhexanoyl-CoA <=> trans-Hex-2-enoyl-CoA + H2O (R04749, EC 4.2.1.17). Catalysed by enoyl-CoA hydratase: ECHS1; enoyl-CoA hydratase / long-chain 3-hydroxyacyl-CoA dehydrogenase: HADHA.
Step 8: trans-Hex-2-enoyl-CoA => Hexanoyl-CoA. trans-Hex-2-enoyl-CoA + NADPH + H+ <=> Hexanoyl-CoA + NADP+ (R06985, EC 1.3.1.38). Catalysed by mitochondrial enoyl-[acyl-carrier protein] reductase / trans-2-enoyl-CoA reductase: MECR.
Step 9: Hexanoyl-CoA + Acetyl-CoA => 3-Oxooctanoyl-CoA. Hexanoyl-CoA + Acetyl-CoA <=> CoA + 3-Oxooctanoyl-CoA (R04747, EC 2.3.1.16). Catalysed by acetyl-CoA acyltransferase 2: ACAA2; acetyl-CoA acyltransferase: HADHB.
Step 10: 3-Oxooctanoyl-CoA <=> (S)-3-Hydroxyoctanoyl-CoA. (S)-3-Hydroxyoctanoyl-CoA + NAD+ <=> 3-Oxooctanoyl-CoA + NADH + H+ (R04745, EC 1.1.1.211, 1.1.1.35). Catalysed by 3-hydroxyacyl-CoA dehydrogenase: HADH; enoyl-CoA hydratase / long-chain 3-hydroxyacyl-CoA dehydrogenase: HADHA.
Step 11: (S)-3-Hydroxyoctanoyl-CoA <=> trans-Oct-2-enoyl-CoA. (S)-3-Hydroxyoctanoyl-CoA <=> trans-Oct-2-enoyl-CoA + H2O (R04746, EC 4.2.1.17). Catalysed by enoyl-CoA hydratase: ECHS1; enoyl-CoA hydratase / long-chain 3-hydroxyacyl-CoA dehydrogenase: HADHA.
Step 12: trans-Oct-2-enoyl-CoA => Octanoyl-CoA. Octanoyl-CoA + NADP+ <=> trans-Oct-2-enoyl-CoA + NADPH + H+ (R03776, EC 1.3.1.38). Catalysed by mitochondrial enoyl-[acyl-carrier protein] reductase / trans-2-enoyl-CoA reductase: MECR.
Step 13: Octanoyl-CoA + Acetyl-CoA => 3-Oxodecanoyl-CoA. Octanoyl-CoA + Acetyl-CoA <=> CoA + 3-Oxodecanoyl-CoA (R03778, EC 2.3.1.16). Catalysed by acetyl-CoA acyltransferase 2: ACAA2; acetyl-CoA acyltransferase: HADHB.
Step 14: 3-Oxodecanoyl-CoA <=> (S)-Hydroxydecanoyl-CoA. (S)-Hydroxydecanoyl-CoA + NAD+ <=> 3-Oxodecanoyl-CoA + NADH + H+ (R04743, EC 1.1.1.211, 1.1.1.35). Catalysed by 3-hydroxyacyl-CoA dehydrogenase: HADH; enoyl-CoA hydratase / long-chain 3-hydroxyacyl-CoA dehydrogenase: HADHA.
Step 15: (S)-Hydroxydecanoyl-CoA <=> trans-Dec-2-enoyl-CoA. (S)-Hydroxydecanoyl-CoA <=> trans-Dec-2-enoyl-CoA + H2O (R04744, EC 4.2.1.17). Catalysed by enoyl-CoA hydratase: ECHS1; enoyl-CoA hydratase / long-chain 3-hydroxyacyl-CoA dehydrogenase: HADHA.
Step 16: trans-Dec-2-enoyl-CoA => Decanoyl-CoA. Decanoyl-CoA + NADP+ <=> trans-Dec-2-enoyl-CoA + NADPH + H+ (R04753, EC 1.3.1.38). Catalysed by mitochondrial enoyl-[acyl-carrier protein] reductase / trans-2-enoyl-CoA reductase: MECR.
Step 17: Decanoyl-CoA + Acetyl-CoA => 3-Oxododecanoyl-CoA. Decanoyl-CoA + Acetyl-CoA <=> CoA + 3-Oxododecanoyl-CoA (R04742, EC 2.3.1.16). Catalysed by acetyl-CoA acyltransferase 2: ACAA2; acetyl-CoA acyltransferase: HADHB.
Step 18: 3-Oxododecanoyl-CoA <=> (S)-3-Hydroxydodecanoyl-CoA. (S)-3-Hydroxydodecanoyl-CoA + NAD+ <=> 3-Oxododecanoyl-CoA + NADH + H+ (R04741, EC 1.1.1.211, 1.1.1.35). Catalysed by 3-hydroxyacyl-CoA dehydrogenase: HADH; enoyl-CoA hydratase / long-chain 3-hydroxyacyl-CoA dehydrogenase: HADHA.
Step 19: (S)-3-Hydroxydodecanoyl-CoA <=> 2-trans-Dodecenoyl-CoA. (S)-3-Hydroxydodecanoyl-CoA <=> 2-trans-Dodecenoyl-CoA + H2O (R04170, EC 4.2.1.17). Catalysed by enoyl-CoA hydratase: ECHS1; enoyl-CoA hydratase / long-chain 3-hydroxyacyl-CoA dehydrogenase: HADHA.
Step 20: 2-trans-Dodecenoyl-CoA => Lauroyl-CoA. Lauroyl-CoA + NADP+ <=> 2-trans-Dodecenoyl-CoA + NADPH + H+ (R03856, EC 1.3.1.38). Catalysed by mitochondrial enoyl-[acyl-carrier protein] reductase / trans-2-enoyl-CoA reductase: MECR.
Step 21: Lauroyl-CoA + Acetyl-CoA => 3-Oxotetradecanoyl-CoA. Lauroyl-CoA + Acetyl-CoA <=> CoA + 3-Oxotetradecanoyl-CoA (R03858, EC 2.3.1.16). Catalysed by acetyl-CoA acyltransferase 2: ACAA2; acetyl-CoA acyltransferase: HADHB.
Step 22: 3-Oxotetradecanoyl-CoA <=> (S)-3-Hydroxytetradecanoyl-CoA. (S)-3-Hydroxytetradecanoyl-CoA + NAD+ <=> 3-Oxotetradecanoyl-CoA + NADH (R04739, EC 1.1.1.211, 1.1.1.35). Catalysed by 3-hydroxyacyl-CoA dehydrogenase: HADH; enoyl-CoA hydratase / long-chain 3-hydroxyacyl-CoA dehydrogenase: HADHA.
Step 23: (S)-3-Hydroxytetradecanoyl-CoA <=> trans-Tetradec-2-enoyl-CoA. (S)-3-Hydroxytetradecanoyl-CoA <=> trans-Tetradec-2-enoyl-CoA + H2O (R04740, EC 4.2.1.17). Catalysed by enoyl-CoA hydratase: ECHS1; enoyl-CoA hydratase / long-chain 3-hydroxyacyl-CoA dehydrogenase: HADHA.
Step 24: trans-Tetradec-2-enoyl-CoA => Tetradecanoyl-CoA. Tetradecanoyl-CoA + NADP+ <=> trans-Tetradec-2-enoyl-CoA + NADPH + H+ (R03989, EC 1.3.1.38). Catalysed by mitochondrial enoyl-[acyl-carrier protein] reductase / trans-2-enoyl-CoA reductase: MECR.
Step 25: Tetradecanoyl-CoA + Acetyl-CoA => 3-Oxopalmitoyl-CoA. Tetradecanoyl-CoA + Acetyl-CoA <=> CoA + 3-Oxopalmitoyl-CoA (R03991, EC 2.3.1.16). Catalysed by acetyl-CoA acyltransferase 2: ACAA2; acetyl-CoA acyltransferase: HADHB.
Step 26: 3-Oxopalmitoyl-CoA <=> (S)-3-Hydroxyhexadecanoyl-CoA. (S)-3-Hydroxyhexadecanoyl-CoA + NAD+ <=> 3-Oxopalmitoyl-CoA + NADH + H+ (R04737, EC 1.1.1.211, 1.1.1.35). Catalysed by 3-hydroxyacyl-CoA dehydrogenase: HADH; enoyl-CoA hydratase / long-chain 3-hydroxyacyl-CoA dehydrogenase: HADHA.
Step 27: (S)-3-Hydroxyhexadecanoyl-CoA <=> trans-Hexadec-2-enoyl-CoA. (S)-3-Hydroxyhexadecanoyl-CoA <=> trans-Hexadec-2-enoyl-CoA + H2O (R04738, EC 4.2.1.17). Catalysed by enoyl-CoA hydratase: ECHS1; enoyl-CoA hydratase / long-chain 3-hydroxyacyl-CoA dehydrogenase: HADHA.
Step 28: trans-Hexadec-2-enoyl-CoA => Palmitoyl-CoA. Palmitoyl-CoA + NADP+ <=> trans-Hexadec-2-enoyl-CoA + NADPH + H+ (R01278, EC 1.3.1.38). Catalysed by mitochondrial enoyl-[acyl-carrier protein] reductase / trans-2-enoyl-CoA reductase: MECR.

Further reactions
  Palmitoyl-CoA => Hexadecanoic acid. Palmitoyl-CoA + H2O <=> CoA + Hexadecanoic acid (R01274, EC 3.1.2.2, 3.1.2.22). Catalysed by acyl-coenzyme A thioesterase 1/2/4: ACOT7 (100469263), ACOT2 (100478713), 100478966; palmitoyl-protein thioesterase: PPT1 (100475095), PPT2 (100476267).
  Malonyl-CoA + Very-long-chain acyl-CoA => Very-long-chain 3-oxoacyl-CoA. Very-long-chain acyl-CoA + Malonyl-CoA <=> Very-long-chain 3-oxoacyl-CoA + CO2 + CoA (R10825, EC 2.3.1.199). Catalysed by elongation of very long chain fatty acids protein 6: ELOVL6 (100465578); elongation of very long chain fatty acids protein 2: ELOVL2 (100472915); elongation of very long chain fatty acids protein 5: ELOVL5 (100465764); elongation of very long chain fatty acids protein 1: ELOVL1 (100476157); elongation of very long chain fatty acids protein 3: ELOVL3 (100474267); elongation of very long chain fatty acids protein 4: ELOVL4 (100475550); elongation of very long chain fatty acids protein 7: ELOVL7 (100472747).
  Very-long-chain 3-oxoacyl-CoA => Very-long-chain (3R)-3-hydroxyacyl-CoA. Very-long-chain (3R)-3-hydroxyacyl-CoA + NADP+ <=> Very-long-chain 3-oxoacyl-CoA + NADPH + H+ (R10826, EC 1.1.1.330). Catalysed by 17beta-estradiol 17-dehydrogenase / very-long-chain 3-oxoacyl-CoA reductase: HSD17B12 (100484147).
  Very-long-chain (3R)-3-hydroxyacyl-CoA => Very-long-chain trans-2,3-dehydroacyl-CoA. Very-long-chain (3R)-3-hydroxyacyl-CoA <=> Very-long-chain trans-2,3-dehydroacyl-CoA + H2O (R10827, EC 4.2.1.134). Catalysed by very-long-chain (3R)-3-hydroxyacyl-CoA dehydratase: HACD1 (100464409), HACD2 (100482012).
  Very-long-chain trans-2,3-dehydroacyl-CoA => Long-chain acyl-CoA. Very-long-chain acyl-CoA + NADP+ <=> Very-long-chain trans-2,3-dehydroacyl-CoA + NADPH + H+ (R10828, EC 1.3.1.93). Catalysed by very-long-chain enoyl-CoA reductase: TECR (100467030).
  Long-chain acyl-CoA => Long-chain fatty acid. Long-chain acyl-CoA + H2O <=> Long-chain fatty acid + CoA (R09450, EC 3.1.2.2). Catalysed by acyl-coenzyme A thioesterase 1/2/4: ACOT7, ACOT2, 100478966.

Modules complete in this genome
  Fatty acid elongation in endoplasmic reticulum (M00415)
  Fatty acid elongation in mitochondria (M00085)
